FoF1-type ATP synthase in Allobranchiibius GilTou73

Genome GCF_021391335.1 (Actinomycetota); 7 of 12 orthologous groups present.

- AtpA, FoF1-type ATP synthase, alpha subunit (COG0056; EC 7.1.2.2): LVQ62_RS08635 (WP_208052993.1, 549 aa)
- AtpD, FoF1-type ATP synthase, beta subunit (COG0055; EC 7.1.2.2): LVQ62_RS08645 (WP_208049498.1, 494 aa)
- AtpG, FoF1-type ATP synthase, gamma subunit (COG0224; EC 7.1.2.2): LVQ62_RS08640 (WP_233767482.1, 302 aa)
- AtpH, FoF1-type ATP synthase, delta subunit (COG0712; EC 7.1.2.2): LVQ62_RS08630 (WP_233767481.1, 270 aa)
- AtpC, FoF1-type ATP synthase, epsilon subunit (COG0355; EC 7.1.2.2): LVQ62_RS08665 (WP_179482021.1, 88 aa)
- AtpB, FoF1-type ATP synthase, membrane subunit a (COG0356; EC 7.1.2.2): LVQ62_RS08615 (WP_233767479.1, 272 aa)
- AtpF, FoF1-type ATP synthase, membrane subunit b or b' (COG0711; EC 7.1.2.2): LVQ62_RS08625 (WP_233767480.1, 199 aa)
Not found in this genome: AtpE (COG0636), AtpI (COG3312), AtpZ (COG5336), Atp1 (COG5756), AtpR (COG5757)
